# Glycerolipid metabolism - Candidatus Hamiltonella defensa (Acyrthosiphon pisum)
KEGG pathway hde00561
Organism: Candidatus Hamiltonella defensa (Acyrthosiphon pisum) (Prokaryotes > Bacteria > Enterobacteria > Williamhamiltonella)
Projected from a reference pathway through KEGG orthologs, so not all of it need apply to this organism.
Class: Metabolism > Lipid metabolism

Reactions
sn-Glycerol 3-phosphate => 1-Acyl-sn-glycerol 3-phosphate. sn-Glycerol 3-phosphate + Acyl-CoA <=> 1-Acyl-sn-glycerol 3-phosphate + CoA (R00851, EC 2.3.1.15). Catalysed by glycerol-3-phosphate O-acyltransferase: plsB (HDEF_0089).
1-Acyl-sn-glycerol 3-phosphate => Phosphatidate. Phosphatidate + CoA <=> 1-Acyl-sn-glycerol 3-phosphate + Acyl-CoA (R02241, EC 2.3.1.51). Catalysed by 1-acyl-sn-glycerol-3-phosphate acyltransferase: plsC (HDEF_0802).
1,2-Diacyl-sn-glycerol => Phosphatidate. ATP + 1,2-Diacyl-sn-glycerol <=> ADP + Phosphatidate (R02240, EC 2.7.1.107). Catalysed by diacylglycerol kinase (ATP): HDEF_0227.
